EMBL GEMs Candidimonas nitroreducens SC 089: Oxidative Phosphorylation
Organism: Candidimonas nitroreducens SC 089
27 reactions and 29 genes.
The model file names no subsystems; reactions are grouped by the subsystem or pathway that their identifiers have in BiGG, VMH, KEGG or MetaCyc, so a group may be only a fragment of its pathway.

1. Cytochrome oxidase bd (ubiquinol-8: 2 protons)
   2 H+ [cytosol] + 0.5 O2 [cytosol] + Ubiquinol-8 [cytosol] -> H2O [cytosol] + Ubiquinone-8 [cytosol] + 2 H+ [extracellular space]
   Genes: WP_088603764.1 and WP_088603765.1

2. Cytochrome oxidase bd (ubiquinol-8: 2 protons) (periplasm)
   2 H+ [cytosol] + 0.5 O2 [cytosol] + Ubiquinol-8 [cytosol] -> H2O [cytosol] + Ubiquinone-8 [cytosol] + 2 H+ [periplasm]
   Genes: (WP_088602865.1 and WP_088602866.1) or (WP_088603764.1 and WP_088603765.1)

3. Glycerol-3-phosphate dehydrogenase (ubiquinone-8)
   Glycerol 3-phosphate + Ubiquinone-8 -> Dihydroxyacetone phosphate + Ubiquinol-8  (cytosol)
   Genes: WP_088601466.1

4. L-Lactate dehydrogenase (ubiquinone), EC 1.1.2.3
   L-Lactate + Ubiquinone-8 -> Pyruvate + Ubiquinol-8  (cytosol)
   Genes: WP_088603318.1 or WP_088605042.1

5. NADH dehydrogenase (ubiquinone-8 )
   H+ + NADH + Ubiquinone-8 -> NAD+ + Ubiquinol-8  (cytosol)
   Genes: WP_088601628.1 or WP_088602703.1 or WP_088604260.1

6. NADPH Quinone Reductase (Ubiquinone-8)
   H+ + NADPH + Ubiquinone-8 -> NADP+ + Ubiquinol-8  (cytosol)
   Genes: WP_088602253.1 or WP_088602557.1 or WP_088605253.1

7. NAD transhydrogenase, EC 1.6.1.3
   NAD+ + NADPH -> NADH + NADP+  (cytosol)
   Genes: WP_088604314.1 and WP_088604316.1

8. Nitrate reductase (Ubiquinol-8)
   2 H+ [cytosol] + Nitrate [cytosol] + Ubiquinol-8 [cytosol] -> H2O [cytosol] + Nitrite [cytosol] + Ubiquinone-8 [cytosol] + 2 H+ [extracellular space]
   Genes: WP_088601496.1 and WP_088601497.1 and WP_088601588.1 and WP_088601589.1

9. Nitrite Reductase (NADH), EC 1.7.1.4
   5 H+ + 3 NADH + Nitrite -> 2 H2O + 3 NAD+ + Ammonium  (cytosol)
   Genes: WP_088606111.1 and WP_088606124.1

10. Nitrate reductase (Ubiquinol-8) (periplasm)
   2 H+ [cytosol] + Nitrate [cytosol] + Ubiquinol-8 [cytosol] -> H2O [cytosol] + Nitrite [cytosol] + Ubiquinone-8 [cytosol] + 2 H+ [periplasm]
   Genes: WP_088601496.1 and WP_088601497.1 and WP_088601588.1 and WP_088601589.1

11. QRr
   H+ + NADPH + Ubiquinone -> NADP+ + Ubiquinol  (cytosol)
   Genes: WP_088604744.1

12. NAD(P) transhydrogenase, EC 1.6.1.1
   NADH [cytosol] + NADP+ [cytosol] + 2 H+ [extracellular space] -> 2 H+ [cytosol] + NAD+ [cytosol] + NADPH [cytosol]
   Genes: WP_088604314.1 and WP_088604316.1

13. NAD(P) transhydrogenase (periplasm), EC 1.6.1.1
   NADH [cytosol] + NADP+ [cytosol] + 2 H+ [periplasm] -> 2 H+ [cytosol] + NAD+ [cytosol] + NADPH [cytosol]
   Genes: WP_088604314.1 and WP_088604316.1

14. Thioredoxin reductase (NADPH), EC 1.8.1.9
   H+ + NADPH + Oxidized thioredoxin -> NADP+ + Reduced thioredoxin  (cytosol)
   Genes: WP_088601770.1 or WP_088603889.1 or WP_088604356.1 or WP_088604801.1 or (WP_088601770.1 and WP_088604801.1) or (WP_088601887.1 and WP_088604801.1)

15. Crotonobetainyl-CoA: carnitine CoA transferase, EC 2.8.3.21
   L-Carnitine + Crotonobetainyl-CoA <-> L-Carnitinyl-CoA + Crotonobetaine  (cytosol)
   Genes: WP_088603440.1

16. Carnityl-CoA dehydratse, EC 4.2.1.149
   L-Carnitinyl-CoA <-> Crotonobetainyl-CoA + H2O  (cytosol)
   Genes: WP_088603586.1

17. Cytochrome oxidase bd (menaquinol-8: 2 protons) (periplasm)
   2 H+ [cytosol] + Menaquinol 8 [cytosol] + 0.5 O2 [cytosol] -> H2O [cytosol] + Menaquinone 8 [cytosol] + 2 H+ [periplasm]
   Genes: WP_088603764.1 and WP_088603765.1

18. L-Lactate dehydrogenase (menaquinone), EC 1.1.2.3
   L-Lactate + Menaquinone 8 -> Menaquinol 8 + Pyruvate  (cytosol)
   Genes: WP_088603318.1 or WP_088605042.1

19. Dimethyl sulfoxide reductase (Menaquinol 8) (periplasm)
   Menaquinol 8 [cytosol] + Dimethyl sulfoxide [periplasm] -> Menaquinone 8 [cytosol] + Dimethyl sulfide [periplasm] + H2O [periplasm]

20. NADH dehydrogenase (menaquinone-8 & 0 protons)
   H+ + Menaquinone 8 + NADH -> Menaquinol 8 + NAD+  (cytosol)
   Genes: WP_088601628.1 or WP_088602703.1

21. Nitrate reductase (Menaquinol-8)
   2 H+ [cytosol] + Menaquinol 8 [cytosol] + Nitrate [cytosol] -> H2O [cytosol] + Menaquinone 8 [cytosol] + Nitrite [cytosol] + 2 H+ [extracellular space]
   Genes: WP_088601496.1 and WP_088601497.1 and WP_088601588.1 and WP_088601589.1

22. NADPH Quinone Reductase (Menaquinone-8)
   H+ + Menaquinone 8 + NADPH -> Menaquinol 8 + NADP+  (cytosol)
   Genes: WP_088602253.1

23. Nitrate reductase (Menaquinol-8) (periplasm)
   2 H+ [cytosol] + Menaquinol 8 [cytosol] + Nitrate [cytosol] -> H2O [cytosol] + Menaquinone 8 [cytosol] + Nitrite [cytosol] + 2 H+ [periplasm]
   Genes: WP_088601496.1 and WP_088601497.1 and WP_088601588.1 and WP_088601589.1

24. NADH dehydrogenase (demethylmenaquinone-8 & 0 protons)
   2-Demethylmenaquinone 8 + H+ + NADH -> 2-Demethylmenaquinol 8 + NAD+  (cytosol)
   Genes: WP_088601628.1 or WP_088602703.1

25. Tetrathionate Dehydrogenase Demethylmenaquinol 8 periplasm
   2-Demethylmenaquinol 8 [cytosol] + Tetrathionate [periplasm] -> 2-Demethylmenaquinone 8 [cytosol] + 2 H+ [periplasm] + 2 Thiosulfate [periplasm]

26. NADPH Quinone Reductase (2-Demethylmenaquinone-8)
   2-Demethylmenaquinone 8 + H+ + NADPH -> 2-Demethylmenaquinol 8 + NADP+  (cytosol)
   Genes: WP_088602253.1

27. Trimethylamine N-oxide reductase (demethylmenaquinol 8) (periplasm)
   2-Demethylmenaquinol 8 [cytosol] + H+ [periplasm] + Trimethylamine N-oxide [periplasm] -> 2-Demethylmenaquinone 8 [cytosol] + H2O [periplasm] + Trimethylamine [periplasm]